Pathway: Porphyrin metabolism - Corynebacterium confusum
KEGG pathway ccou00860
Organism: Corynebacterium confusum (Prokaryotes > Bacteria > Actinomycetota > Corynebacterium)
The steps and any description are KEGG's general ones. This genome's genes are matched to them by orthology.
Class: Metabolism > Metabolism of cofactors and vitamins

Porphyrins are a group of chemical compounds with the backbone ring structure consisting of four linked pyrrole units. Metal complexes of porphyrins, as well as those of corrinoids with the one-carbon shorter ring structure, play important biological roles. They include iron-containing heme, magnesium-containing chlorophyll, nickel-containing coenzyme F430 and cobalt-containing cobamide (such as vitamin B12 coenzyme) as shown in this map.

## Heme biosynthesis, bacteria, glutamyl-tRNA => coproporphyrin III => heme (module M00926, complete in this genome)
(1) L-Glutamyl-tRNA(Glu) => (S)-4-Amino-5-oxopentanoate. L-Glutamyl-tRNA(Glu) + NADPH + H+ <=> (S)-4-Amino-5-oxopentanoate + tRNA(Glu) + NADP+ (R04109, EC 1.2.1.70). Catalysed by glutamyl-tRNA reductase: hemA (CCONF_01515).
(2) (S)-4-Amino-5-oxopentanoate => 5-Aminolevulinate. 5-Aminolevulinate <=> (S)-4-Amino-5-oxopentanoate (R02272, EC 5.4.3.8). Catalysed by glutamate-1-semialdehyde 2,1-aminomutase: hemL2 (CCONF_01570).
(3) 5-Aminolevulinate => Porphobilinogen. 2 5-Aminolevulinate <=> Porphobilinogen + 2 H2O (R00036, EC 4.2.1.24). Catalysed by porphobilinogen synthase: hemB (CCONF_01530).
(4) Porphobilinogen => Hydroxymethylbilane. 4 Porphobilinogen + H2O <=> Hydroxymethylbilane + 4 Ammonia (R00084, EC 2.5.1.61). Catalysed by hydroxymethylbilane synthase: hemC (CCONF_01520).
(5) Hydroxymethylbilane => Uroporphyrinogen III. Hydroxymethylbilane <=> Uroporphyrinogen III + H2O (R03165, EC 4.2.1.75). Catalysed by uroporphyrinogen III methyltransferase / synthase: cysG1 (CCONF_01525).
(6) Uroporphyrinogen III => Coproporphyrinogen III. Uroporphyrinogen III <=> Coproporphyrinogen III + 4 CO2 (R03197, EC 4.1.1.37). Catalysed by uroporphyrinogen decarboxylase: hemE (CCONF_01545).
(7) Coproporphyrinogen III => Coproporphyrin III. Coproporphyrinogen III + 3 Oxygen <=> Coproporphyrin III + 3 Hydrogen peroxide (R04178, EC 1.3.3.15). Catalysed by protoporphyrinogen/coproporphyrinogen III oxidase: hemY (CCONF_01550).
(8) Coproporphyrin III => Fe-coproporphyrin III. Fe-coproporphyrin III + 2 H+ <=> Coproporphyrin III + Fe2+ (R11329, EC 4.99.1.9). Catalysed by protoporphyrin/coproporphyrin ferrochelatase: hemH (CCONF_06140).
(9) Fe-coproporphyrin III => Heme. Fe-coproporphyrin III + 2 Hydrogen peroxide <=> Heme + 2 CO2 + 4 H2O (R11522, EC 1.3.98.5). Catalysed by hydrogen peroxide-dependent heme synthase: CCONF_06785.

## Heme biosynthesis, plants and bacteria, glutamate => heme (module M00121, partly present)
(1) L-Glutamate => L-Glutamyl-tRNA(Glu). tRNA(Glu) + L-Glutamate + ATP <=> L-Glutamyl-tRNA(Glu) + Diphosphate + AMP (R05578, EC 6.1.1.17). Catalysed by glutamyl-tRNA synthetase: gltX2 (CCONF_05375), gltX1 (CCONF_00840).
(2) L-Glutamyl-tRNA(Glu) => (S)-4-Amino-5-oxopentanoate. Reaction R04109 (hemA), as in step 1 of module M00926.
(3) (S)-4-Amino-5-oxopentanoate => 5-Aminolevulinate. Reaction R02272 (hemL2), as in step 2 of module M00926.
(4) 5-Aminolevulinate => Porphobilinogen. Reaction R00036 (hemB), as in step 3 of module M00926.
(5) Porphobilinogen => Hydroxymethylbilane. Reaction R00084 (hemC), as in step 4 of module M00926.
(6) Hydroxymethylbilane => Uroporphyrinogen III. Reaction R03165 (cysG1), as in step 5 of module M00926.
(7) Uroporphyrinogen III => Coproporphyrinogen III. Reaction R03197 (hemE), as in step 6 of module M00926.
(8) Coproporphyrinogen III => Protoporphyrinogen IX. Reaction R03220 or R06895. No gene is listed for this step.
(9) Protoporphyrinogen IX => Protoporphyrin. Protoporphyrinogen IX + 3 Oxygen <=> Protoporphyrin + 3 Hydrogen peroxide (R03222, EC 1.3.3.4). Catalysed by protoporphyrinogen/coproporphyrinogen III oxidase: hemY.
(10) Protoporphyrin => Heme. Protoporphyrin + Fe2+ <=> Heme + 2 H+ (R00310, EC 4.98.1.1). Catalysed by protoporphyrin/coproporphyrin ferrochelatase: hemH.

## Further reactions
Uroporphyrinogen III => Precorrin 2. 2 S-Adenosyl-L-methionine + Uroporphyrinogen III <=> 2 S-Adenosyl-L-homocysteine + Precorrin 2 (R03194, EC 2.1.1.107). Catalysed by uroporphyrin-III C-methyltransferase: cysG2 (CCONF_03150); uroporphyrinogen III methyltransferase / synthase: cysG1.
Precorrin 3A => Precorrin 3B. Precorrin 3A + Oxygen + NADH + H+ <=> Precorrin 3B + NAD+ + H2O (R05217, EC 1.14.13.83). Catalysed by precorrin-3B synthase: CCONF_05965.
Dimethylbenzimidazole => N1-(5-Phospho-alpha-D-ribosyl)-5,6-dimethylbenzimidazole. Nicotinate D-ribonucleotide + Dimethylbenzimidazole <=> Nicotinate + N1-(5-Phospho-alpha-D-ribosyl)-5,6-dimethylbenzimidazole + H+ (R04148, EC 2.4.2.21). Catalysed by nicotinate-nucleotide--dimethylbenzimidazole phosphoribosyltransferase: cobU (CCONF_08025).
N1-(5-Phospho-alpha-D-ribosyl)-5,6-dimethylbenzimidazole => alpha-Ribazole. N1-(5-Phospho-alpha-D-ribosyl)-5,6-dimethylbenzimidazole + H2O <=> alpha-Ribazole + Orthophosphate (R04594, EC 3.1.3.73). Catalysed by ribonuclease H / adenosylcobalamin/alpha-ribazole phosphatase: pspA2 (CCONF_08195).
Uroporphyrinogen I => Coproporphyrinogen I. Uroporphyrinogen I <=> Coproporphyrinogen I + 4 CO2 (R04972, EC 4.1.1.37). Catalysed by uroporphyrinogen decarboxylase: hemE.
Heme => Heme O. Heme + H2O + trans,trans-Farnesyl diphosphate <=> Heme O + Diphosphate (R07411, EC 2.5.1.141). Catalysed by heme o synthase: ctaB (CCONF_06285).
Heme O => Heme A. Heme O + H2O + 2 Acceptor <=> Heme A + 2 Reduced acceptor (R07412, EC 1.17.99.9). Catalysed by heme a synthase: ctaA (CCONF_06275).
Heme => Biliverdin + Fe2+. Heme + 6 Reduced ferredoxin + 3 Oxygen + 6 H+ <=> Biliverdin + Fe2+ + CO + 6 Oxidized ferredoxin + 3 H2O (R11579, EC 1.14.15.20). Catalysed by heme oxygenase (biliverdin-producing, ferredoxin): hmuO (CCONF_01435).

## Modules complete in this genome
Heme biosynthesis, bacteria, glutamyl-tRNA => coproporphyrin III => heme (M00926)
